A KEGG organism pathway
Organism: Tunturiibacter empetritectus (Prokaryotes > Bacteria > Acidobacteriota > Tunturiibacter)
Projected from a reference pathway through KEGG orthologs, so not all of it need apply to this organism.
Only part of this genome's gene assignments is listed here.

[Interactions and regulation (reference wiring, genes placed by orthology)]
bla inhibits beta-Lactam antibiotics.
beta-Lactam antibiotics inhibits RBB75_13040 [mrcA], mrdA and the complex of RBB75_04995 [acrA] + RBB75_13515 [tolC] group (RBB75_13515 [tolC], RBB75_17505 [tolC], RBB75_05000 [oprM], RBB75_06150 [oprM]).

[Genes]
RBB75_04995: efflux RND transporter periplasmic adaptor subunit [K03585]
RBB75_13040: PBP1A family penicillin-binding protein [K05366; EC 2.4.99.28, 3.4.16.4]
mrdA (RBB75_12795): penicillin-binding protein 2 [K05515; EC 3.4.16.4]
RBB75_13515: TolC family protein [K12340]
RBB75_17505: TolC family protein [K12340]
bla (RBB75_18605): metallo-beta-lactamase class B [K17837; EC 3.5.2.6]
RBB75_05000: efflux transporter outer membrane subunit [K18139]
RBB75_06150: efflux transporter outer membrane subunit [K18139]

The pathway described above: beta-Lactam resistance - Tunturiibacter empetritectus
KEGG pathway temp01501
Class: Human Diseases > Drug resistance: antimicrobial
